Slc39a3
Organism: Rattus norvegicus (translated from human by orthology)
Evidence: text mining, prediction, high-throughput screens or automatic expansion of pathway diagrams; not curated as such by hand
Identifier: Q5U1X7
Protein name: Zinc transporter ZIP3

Text-mined or predicted regulation:
Transcription factors without a cited paper, each regulates transcription of Slc39a3: A0A8I5ZMQ8, Egr1, Ets1, Fos, Foxp1, Mitf, Tal1, Tfap2c [PAZAR, DoRothEA confidence D]; A0A8I6AE94, A6IQQ6, Cebpz [ReMap, DoRothEA confidence D]; E2f4 [ARACNe-GTEx, PAZAR, DoRothEA confidence D]